Galactarate degradation in Pantoea latae

Class: Carbohydrate acid metabolism. Proteins placed by automatic annotation (unreviewed entries).

Sub-pathway: D-glycerate from galactarate
Step 1 of 3: galactarate dehydratase (EC 4.2.1.42). Genes: garD (B2J69_18885, A0A1V9DB98)
  galactarate = 5-dehydro-4-deoxy-D-glucarate + H2O [RHEA:16005]
Step 2 of 3: 2-dehydro-3-deoxyglucarate aldolase (EC 4.1.2.20). Genes: garL (B2J69_18865, A0A1V9DBA8)
  5-dehydro-4-deoxy-D-glucarate = 2-hydroxy-3-oxopropanoate + pyruvate [RHEA:27726]
  2-dehydro-3-deoxy-D-glucarate = 2-hydroxy-3-oxopropanoate + pyruvate [RHEA:10268]
  D-glyceraldehyde + pyruvate = 2-dehydro-3-deoxy-L-galactonate [RHEA:80055]
Step 3 of 3: 2-hydroxy-3-oxopropionate reductase (EC 1.1.1.60). Genes: garR (B2J69_18860, A0A1V9DBF2)
  (R)-glycerate + NADP(+) = 2-hydroxy-3-oxopropanoate + NADPH + H(+) [RHEA:18841]
  (R)-glycerate + NAD(+) = 2-hydroxy-3-oxopropanoate + NADH + H(+) [RHEA:18845]
